Path2Models BMID000000140487: Chloroalkane and chloroalkene degradation
Organism: Chlamydomonas reinhardtii
5 reactions and 2 genes.
The model assigns no subsystems; reactions are grouped by the KEGG pathway of their KEGG reaction, so a group may be only a fragment of its pathway. Arrows are two-way because the pipeline did not curate directions.

1. trans-3-Chloro-2-propene-1-ol:NAD+ oxidoreductase (MNXR15972_i), EC 1.1.1.1
   H(+) + NADH(2-) + trans-3-Chloroallyl aldehyde ⇌ 3-chloroprop-2-en-1-ol + NAD(+)  (intracellular)
   Genes: CHLRE_12g543400v5

2. cis-3-chloro-2-propene-1-ol:NAD+ oxidoreductase (MNXR15973_i), EC 1.1.1.1
   H(+) + NADH(2-) + cis-3-Chloroallyl aldehyde ⇌ cis-3-chloroprop-2-en-1-ol + NAD(+)  (intracellular)
   Genes: CHLRE_12g543400v5

3. Chloroacetaldehyde:NAD+ oxidoreductase (MNXR16009_i), EC 1.2.1.-, 1.2.1.3
   2 H(+) + NADH(2-) + chloroacetate ⇌ chloroacetaldehyde + H2O + NAD(+)  (intracellular)
   Genes: CHLRE_12g500150v5

4. R05237 (MNXR15975_i), EC 1.2.1.3
   H2O + trans-3-Chloroallyl aldehyde ⇌ 2 H(+) + 3-chloroacrylate  (intracellular)
   Genes: CHLRE_12g500150v5

5. R05238 (MNXR59811_i), EC 1.2.1.3
   H2O + cis-3-Chloroallyl aldehyde ⇌ 2 H(+) + cis-3-Chloroacrylic acid  (intracellular)
   Genes: CHLRE_12g500150v5